Pathway: Riboflavin metabolism - Corynebacterium epidermidicanis
KEGG pathway cei00740
Organism: Corynebacterium epidermidicanis (Prokaryotes > Bacteria > Actinomycetota > Corynebacterium)
The steps and any description are KEGG's general ones. This genome's genes are matched to them by orthology.
Class: Metabolism > Metabolism of cofactors and vitamins

Riboflavin biosynthesis, plants and bacteria, GTP => riboflavin/FMN/FAD (module M00125, partly present)
1) GTP => 2,5-Diamino-6-(5-phospho-D-ribosylamino)pyrimidin-4(3H)-one. GTP + 4 H2O <=> Formate + 2,5-Diamino-6-(5-phospho-D-ribosylamino)pyrimidin-4(3H)-one + 2 Orthophosphate (R00425, EC 3.5.4.25). Catalysed by 3,4-dihydroxy 2-butanone 4-phosphate synthase / GTP cyclohydrolase II: ribBA (CEPID_06805).
2) 2,5-Diamino-6-(5-phospho-D-ribosylamino)pyrimidin-4(3H)-one => 5-Amino-6-(5'-phosphoribosylamino)uracil. 2,5-Diamino-6-(5-phospho-D-ribosylamino)pyrimidin-4(3H)-one + H2O <=> 5-Amino-6-(5'-phosphoribosylamino)uracil + Ammonia (R03459, EC 3.5.4.26). Catalysed by diaminohydroxyphosphoribosylaminopyrimidine deaminase / 5-amino-6-(5-phosphoribosylamino)uracil reductase: ribD (CEPID_06815).
3) 5-Amino-6-(5'-phosphoribosylamino)uracil => 5-Amino-6-(5'-phospho-D-ribitylamino)uracil. 5-Amino-6-(5'-phospho-D-ribitylamino)uracil + NADP+ <=> 5-Amino-6-(5'-phosphoribosylamino)uracil + NADPH + H+ (R03458, EC 1.1.1.193). Catalysed by diaminohydroxyphosphoribosylaminopyrimidine deaminase / 5-amino-6-(5-phosphoribosylamino)uracil reductase: ribD.
4) 5-Amino-6-(5'-phospho-D-ribitylamino)uracil => 5-Amino-6-(1-D-ribitylamino)uracil. Reaction R07280. No gene is listed for this step.
5) New starting compound: D-Ribulose 5-phosphate => L-3,4-Dihydroxybutan-2-one 4-phosphate. D-Ribulose 5-phosphate <=> L-3,4-Dihydroxybutan-2-one 4-phosphate + Formate (R07281, EC 4.1.99.12). Catalysed by 3,4-dihydroxy 2-butanone 4-phosphate synthase / GTP cyclohydrolase II: ribBA.
6) 5-Amino-6-(1-D-ribitylamino)uracil + L-3,4-Dihydroxybutan-2-one 4-phosphate => 6,7-Dimethyl-8-(D-ribityl)lumazine. 5-Amino-6-(1-D-ribitylamino)uracil + L-3,4-Dihydroxybutan-2-one 4-phosphate <=> 6,7-Dimethyl-8-(D-ribityl)lumazine + 2 H2O + Orthophosphate (R04457, EC 2.5.1.78). Catalysed by 6,7-dimethyl-8-ribityllumazine synthase: ribH (CEPID_06800).
7) 6,7-Dimethyl-8-(D-ribityl)lumazine => Riboflavin. 2 6,7-Dimethyl-8-(D-ribityl)lumazine <=> Riboflavin + 5-Amino-6-(1-D-ribitylamino)uracil (R00066, EC 2.5.1.9). Catalysed by riboflavin synthase: ribE (CEPID_06810).
8) Riboflavin => FMN. ATP + Riboflavin <=> ADP + FMN (R00549, EC 2.7.1.26). Catalysed by riboflavin kinase / FMN adenylyltransferase: ribF (CEPID_07585).
9) FMN => FAD. ATP + FMN <=> Diphosphate + FAD (R00161, EC 2.7.7.2). Catalysed by riboflavin kinase / FMN adenylyltransferase: ribF.

Further reactions
* FMN => Reduced FMN. Reduced FMN + NADP+ <=> FMN + NADPH + H+ (R05706, EC 1.5.1.38). Catalysed by FMN reductase: CEPID_07025.
